Propanoate degradation in Arthrobacter pigmenti

Class: Organic acid metabolism. Proteins placed by automatic annotation (unreviewed entries).

Member: aconitate hydratase (EC 4.2.1.3). Genes: BJ994_001223 (A0A846RPS8)
  citrate = D-threo-isocitrate [RHEA:10336]
Member: methylisocitrate lyase (EC 4.1.3.30). Genes: BJ994_001102 (A0A846RSH9)
  (2S,3R)-3-hydroxybutane-1,2,3-tricarboxylate = pyruvate + succinate [RHEA:16809]
Member: 3-isopropylmalate dehydratase (EC 4.2.1.33). Genes: leuC (BJ994_001782, A0A846RUK5)
  (2R,3S)-3-isopropylmalate = (2S)-2-isopropylmalate [RHEA:32287]
